DNA replication - Trinickia caryophylli
KEGG pathway tcar03030
Organism: Trinickia caryophylli (Prokaryotes > Bacteria > Betaproteobacteria > Trinickia)
Genes are placed on KEGG's reference pathway by orthology. The organism may not use every step.
Class: Genetic Information Processing > Replication and repair

A complex network of interacting proteins and enzymes is required for DNA replication. Generally, DNA replication follows a multistep enzymatic pathway. At the DNA replication fork, a DNA helicase (DnaB or MCM complex) precedes the DNA synthetic machinery and unwinds the duplex parental DNA in cooperation with the SSB or RPA. On the leading strand, replication occurs continuously in a 5 to 3 direction, whereas on the lagging strand, DNA replication occurs discontinuously by synthesis and joining of short Okazaki fragments. In prokaryotes, the leading strand replication apparatus consists of a DNA polymerase (pol III core), a sliding clamp (beta), and a clamp loader (gamma delta complex). The DNA primase (DnaG) is needed to form RNA primers. Normally, during replication of the lagging-strand DNA template, an RNA primer is removed either by an RNase H or by the 5 to 3 exonuclease activity of DNA pol I, and the DNA ligase joins the Okazaki fragments. In eukaryotes, three DNA polymerases (alpha, delta, and epsilon) have been identified. DNA primase forms a permanent complex with DNA polymerase alpha. PCNA and RFC function as a clamp and a clamp loader. FEN 1 and RNase H1 remove the RNA from the Okazaki fragments and DNA ligase I joins the DNA.

Genes:
- dnaQ (U0034_04015): DNA polymerase III subunit epsilon [K02342; EC 2.7.7.7]
- U0034_04270: exonuclease domain-containing protein [K02342; EC 2.7.7.7]
- dnaE (U0034_15085): DNA polymerase III subunit alpha [K02337; EC 2.7.7.7]
- U0034_19280: DNA polymerase III subunit gamma/tau [K02343; EC 2.7.7.7]
- U0034_00555: DNA polymerase III subunit delta' [K02341; EC 2.7.7.7]
- holA (U0034_06535): DNA polymerase III subunit delta [K02340; EC 2.7.7.7]
- U0034_14335: DNA polymerase III subunit chi [K02339; EC 2.7.7.7]
- dnaN (U0034_09755): DNA polymerase III subunit beta [K02338; EC 2.7.7.7]
- U0034_19045: replicative DNA helicase [K02314; EC 5.6.2.3]
- dnaG (U0034_27325): DNA primase [K02316; EC 2.7.7.101]
- U0034_12235: single-stranded DNA-binding protein [K03111]
- rnhA (U0034_04010): ribonuclease HI [K03469; EC 3.1.26.4]
- rnhB (U0034_01695): ribonuclease HII [K03470; EC 3.1.26.4]
- polA (U0034_27255): DNA polymerase I [K02335; EC 2.7.7.7]
- ligA (U0034_01790): NAD-dependent DNA ligase LigA [K01972; EC 6.5.1.2]
